NAD(+) biosynthesis in Corynebacterium appendicis CIP 107643

Class: Cofactor biosynthesis. Proteins placed by automatic annotation (unreviewed entries).

Sub-pathway: nicotinate D-ribonucleotide from nicotinate
Step 1 of 1: nicotinate phosphoribosyltransferase (EC 6.3.4.21). Genes: SAMN05444817_11522 (A0A1N7K7I2)
  5-phospho-alpha-D-ribose 1-diphosphate + nicotinate + ATP + H2O = nicotinate beta-D-ribonucleotide + ADP + phosphate + diphosphate [RHEA:36163]

Sub-pathway: quinolinate from iminoaspartate
Step 1 of 1: quinolinate synthase (EC 2.5.1.72). Genes: nadA (SAMN05444817_10265, A0A1N7IU69)
  iminosuccinate + dihydroxyacetone phosphate = quinolinate + phosphate + 2 H2O + H(+) [RHEA:25888]

Sub-pathway: nicotinate D-ribonucleotide from quinolinate
Step 1 of 1: nicotinate-nucleotide diphosphorylase (carboxylating) (EC 2.4.2.19). Genes: SAMN05444817_10264 (A0A1N7IU22)
  nicotinate beta-D-ribonucleotide + CO2 + diphosphate = quinolinate + 5-phospho-alpha-D-ribose 1-diphosphate + 2 H(+) [RHEA:12733]

Sub-pathway: deamido-NAD(+) from nicotinate D-ribonucleotide
Step 1 of 1: nicotinate-nucleotide adenylyltransferase (EC 2.7.7.18). Genes: nadD (SAMN05444817_10916, A0A1N7JK91)
  nicotinate beta-D-ribonucleotide + ATP + H(+) = deamido-NAD(+) + diphosphate [RHEA:22860]

Sub-pathway: NAD(+) from deamido-NAD(+) (ammonia route)
Step 1 of 1: NAD(+) synthase (EC 6.3.1.5). Genes: nadE (SAMN05444817_11512, A0A1N7K743)
  deamido-NAD(+) + NH4(+) + ATP = AMP + diphosphate + NAD(+) + H(+) [RHEA:21188]
